MapMan bin: Carbohydrate metabolism > sucrose metabolism > biosynthesis > cytosolic triose-phosphate isomerase
Species: Coffea canephora
Database: MapMan bin assignment (PLAZA 5.0)
Identifier: 3.1.2.1
Parent bin: Carbohydrate metabolism > sucrose metabolism > biosynthesis

Genes assigned to this bin (2):
- Cc01_g12910
- Cc02_g07810
